Protein translocation > plasmodesmata intercellular trafficking > regulatory protein (SIEL)
Oropetium thomaeum, MapMan bin assignment (PLAZA 5.0)

Identifier: 23.6.1
Parent bin: Protein translocation > plasmodesmata intercellular trafficking

Genes assigned to this bin (1):
- Ot_Chr4_g00933
